Organism: Lacicoccus qingdaonensis. Proteins placed by automatic annotation (unreviewed entries).

Sub-pathway: phenylpyruvate from prephenate
Step 1 of 1: prephenate dehydratase (EC 4.2.1.51). Genes: SAMN05216216_102184 (A0A1G9BAB1)
  prephenate + H(+) = 3-phenylpyruvate + CO2 + H2O [RHEA:21648]

Pathway: L-phenylalanine biosynthesis (amino-acid biosynthesis) in Lacicoccus qingdaonensis.
